# Protein biosynthesis > translation initiation > Pre-Initiation Complex (PIC) module > eIF3 mRNA-to-PIC binding complex > component eIF3j

Organism: Cucumis sativus
Source: MapMan bin assignment (MapMan store resource 536)

Genes assigned to this bin (1):
- csav3_5g024250

Identifier: 17.3.1.3.10
Parent bin: Protein biosynthesis > translation initiation > Pre-Initiation Complex (PIC) module > eIF3 mRNA-to-PIC binding complex
